L-tryptophan biosynthesis in Burkholderia mallei ATCC 23344

Class: Amino-acid biosynthesis. Proteins placed by automatic annotation (unreviewed entries).

Sub-pathway: L-tryptophan from chorismate
Step 1 of 5: anthranilate synthase (EC 4.1.3.27). Genes: trpE (BMAA0533, A0A0H2WEZ9)
  chorismate + L-glutamine = anthranilate + pyruvate + L-glutamate + H(+) [RHEA:21732]
Step 3 of 5: phosphoribosylanthranilate isomerase (EC 5.3.1.24). Genes: trpF (BMAA1722, A0A0H2WB21)
  N-(5-phospho-beta-D-ribosyl)anthranilate = 1-(2-carboxyphenylamino)-1-deoxy-D-ribulose 5-phosphate [RHEA:21540]
Step 5 of 5: tryptophan synthase (EC 4.2.1.20). Genes: trpB (BMAA1721, A0A0H2W9Z8)
  (1S,2R)-1-C-(indol-3-yl)glycerol 3-phosphate + L-serine = D-glyceraldehyde 3-phosphate + L-tryptophan + H2O [RHEA:10532]
